Tyrosine metabolism - Scytonema sp. HK-05
KEGG pathway scyt00350
Organism: Scytonema sp. HK-05 (Prokaryotes > Bacteria > Cyanobacteriota > Scytonema)
Genes are placed on KEGG's reference pathway by orthology. The organism may not use every step.
Class: Metabolism > Amino acid metabolism

Catecholamine biosynthesis, tyrosine => dopamine => noradrenaline => adrenaline (module M00042, partly present)
Step 1: L-Tyrosine => 3,4-Dihydroxy-L-phenylalanine. L-Tyrosine + Oxygen <=> 3,4-Dihydroxy-L-phenylalanine + H2O (R00731, EC 1.14.18.1). Catalysed by tyrosinase: SAMD_29630, SAMD_57720, SAMD_63740.
Step 2: 3,4-Dihydroxy-L-phenylalanine => Dopamine. 3,4-Dihydroxy-L-phenylalanine <=> Dopamine + CO2 (R02080, EC 4.1.1.28). Catalysed by aromatic-L-amino-acid/L-tryptophan decarboxylase: SAMD_60580.
Step 3: Dopamine => L-Noradrenaline. Reaction R02535. No gene is listed for this step.
Step 4: L-Noradrenaline => L-Adrenaline. Reaction R02533. No gene is listed for this step.

Further reactions
  L-Tyrosine <=> 3-(4-Hydroxyphenyl)pyruvate. L-Tyrosine + 2-Oxoglutarate <=> 3-(4-Hydroxyphenyl)pyruvate + L-Glutamate (R00734, EC 2.6.1.1, 2.6.1.9). Catalysed by aspartate aminotransferase: SAMD_55670; histidinol-phosphate aminotransferase: SAMD_12780, SAMD_36340.
  3-(4-Hydroxyphenyl)pyruvate => Homogentisate. 3-(4-Hydroxyphenyl)pyruvate + Oxygen <=> Homogentisate + CO2 (R02521, EC 1.13.11.27). Catalysed by 4-hydroxyphenylpyruvate dioxygenase: SAMD_51370.
  4-Maleylacetoacetate <=> 4-Fumarylacetoacetate (R03181, EC 5.2.1.2). Catalysed by maleylacetoacetate isomerase: maiA (SAMD_11480).
  5,6-Dihydroxyindole => Indole-5,6-quinone. 2 5,6-Dihydroxyindole + Oxygen <=> 2 Indole-5,6-quinone + 2 H2O (R04884, EC 1.14.18.1). Catalysed by tyrosinase: SAMD_29630, SAMD_57720, SAMD_63740.
  L-Tyrosine => Tyramine. L-Tyrosine <=> Tyramine + CO2 (R00736, EC 4.1.1.28). Catalysed by aromatic-L-amino-acid/L-tryptophan decarboxylase: SAMD_60580.
  Tyramine => 4-Hydroxyphenylacetaldehyde. Tyramine + H2O + Oxygen <=> 4-Hydroxyphenylacetaldehyde + Ammonia + Hydrogen peroxide (R02382, EC 1.4.3.4). Catalysed by monoamine oxidase: SAMD_08820, SAMD_20420, SAMD_54070, SAMD_63800, SAMD_66640.
  L-Tyrosine => Dopaquinone. 3,4-Dihydroxy-L-phenylalanine + L-Tyrosine + Oxygen <=> Dopaquinone + 3,4-Dihydroxy-L-phenylalanine + H2O (R02078, EC 1.14.18.1). Catalysed by tyrosinase: SAMD_29630, SAMD_57720, SAMD_63740.
  3-(4-Hydroxyphenyl)pyruvate <=> 2-Hydroxy-3-(4-hydroxyphenyl)propenoate (R03342, EC 5.3.2.1). Catalysed by phenylpyruvate tautomerase: SAMD_25110.
  Succinate semialdehyde => Succinate. Succinate semialdehyde + NAD+ + H2O <=> Succinate + NADH + H+ (R00713, EC 1.2.1.16). Catalysed by succinate-semialdehyde dehydrogenase / glutarate-semialdehyde dehydrogenase: SAMD_53040.
  Succinate semialdehyde => Succinate. Succinate semialdehyde + NADP+ + H2O <=> Succinate + NADPH + H+ (R00714, EC 1.2.1.16, 1.2.1.79). Catalysed by succinate-semialdehyde dehydrogenase / glutarate-semialdehyde dehydrogenase: SAMD_53040.
  Dopamine => 3,4-Dihydroxyphenylacetaldehyde. Dopamine + H2O + Oxygen <=> 3,4-Dihydroxyphenylacetaldehyde + Ammonia + Hydrogen peroxide (R04300, EC 1.4.3.4). Catalysed by monoamine oxidase: SAMD_08820, SAMD_20420, SAMD_54070, SAMD_63800, SAMD_66640.
  3-Methoxytyramine => 3-Methoxy-4-hydroxyphenylacetaldehyde. 3-Methoxytyramine + H2O + Oxygen <=> 3-Methoxy-4-hydroxyphenylacetaldehyde + Hydrogen peroxide + Ammonia (R04890, EC 1.4.3.4). Catalysed by monoamine oxidase: SAMD_08820, SAMD_20420, SAMD_54070, SAMD_63800, SAMD_66640.
  L-Noradrenaline => 3,4-Dihydroxymandelaldehyde. L-Noradrenaline + H2O + Oxygen <=> 3,4-Dihydroxymandelaldehyde + Ammonia + Hydrogen peroxide (R02532, EC 1.4.3.4). Catalysed by monoamine oxidase: SAMD_08820, SAMD_20420, SAMD_54070, SAMD_63800, SAMD_66640.
  L-Normetanephrine => 3-Methoxy-4-hydroxyphenylglycolaldehyde. L-Normetanephrine + H2O + Oxygen <=> 3-Methoxy-4-hydroxyphenylglycolaldehyde + Ammonia + Hydrogen peroxide (R04893, EC 1.4.3.4). Catalysed by monoamine oxidase: SAMD_08820, SAMD_20420, SAMD_54070, SAMD_63800, SAMD_66640.
  L-Adrenaline => 3,4-Dihydroxymandelaldehyde. L-Adrenaline + H2O + Oxygen <=> 3,4-Dihydroxymandelaldehyde + Methylamine + Hydrogen peroxide (R02919, EC 1.4.3.4). Catalysed by monoamine oxidase: SAMD_08820, SAMD_20420, SAMD_54070, SAMD_63800, SAMD_66640.
  L-Metanephrine => 3-Methoxy-4-hydroxyphenylglycolaldehyde. L-Metanephrine + H2O + Oxygen <=> 3-Methoxy-4-hydroxyphenylglycolaldehyde + Hydrogen peroxide + Methylamine (R04894, EC 1.4.3.4). Catalysed by monoamine oxidase: SAMD_08820, SAMD_20420, SAMD_54070, SAMD_63800, SAMD_66640.
  3,4-Dihydroxyphenylethyleneglycol <=> 3,4-Dihydroxymandelaldehyde. 3,4-Dihydroxyphenylethyleneglycol + NAD+ <=> 3,4-Dihydroxymandelaldehyde + NADH + H+ (R04880, EC 1.1.1.1). Catalysed by S-(hydroxymethyl)glutathione dehydrogenase / alcohol dehydrogenase: SAMD_36920; alcohol dehydrogenase, propanol-preferring: SAMD_43340.
